A KEGG organism pathway
Organism: Furfurilactobacillus rossiae (Prokaryotes > Bacteria > Bacilli > Furfurilactobacillus)
Genes are placed on KEGG's reference pathway by orthology. The organism may not use every step.

Reaction sequence 1:
1. Glycerone phosphate <=> D-Glyceraldehyde 3-phosphate. D-Glyceraldehyde 3-phosphate <=> Glycerone phosphate (R01015, EC 5.3.1.1). Catalysed by triosephosphate isomerase (TIM): LROSL1_1885.
2. D-Glyceraldehyde 3-phosphate <=> 3-Phospho-D-glyceroyl phosphate. D-Glyceraldehyde 3-phosphate + Orthophosphate + NAD+ <=> 3-Phospho-D-glyceroyl phosphate + NADH + H+ (R01061, EC 1.2.1.12). Catalysed by glyceraldehyde 3-phosphate dehydrogenase (phosphorylating): LROSL1_1887, LROSL1_0411, LROSL1_0529.
3. 3-Phospho-D-glyceroyl phosphate <=> 3-Phospho-D-glycerate. ATP + 3-Phospho-D-glycerate <=> ADP + 3-Phospho-D-glyceroyl phosphate (R01512, EC 2.7.2.3). Catalysed by phosphoglycerate kinase: LROSL1_1886.
4. 3-Phospho-D-glycerate <=> 2-Phospho-D-glycerate. 2-Phospho-D-glycerate <=> 3-Phospho-D-glycerate (R01518, EC 5.4.2.11). Catalysed by 2,3-bisphosphoglycerate-dependent phosphoglycerate mutase: LROSL1_0481, LROSL1_0763.
5. 2-Phospho-D-glycerate <=> Phosphoenolpyruvate. 2-Phospho-D-glycerate <=> Phosphoenolpyruvate + H2O (R00658, EC 4.2.1.11). Catalysed by enolase 1/2/3: LROSL1_1884.
6. Phosphoenolpyruvate => Pyruvate. ATP + Pyruvate <=> ADP + Phosphoenolpyruvate (R00200, EC 2.7.1.40). Catalysed by pyruvate kinase: LROSL1_1346.

Reaction sequence 2:
1. Pyruvate + Thiamin diphosphate => 2-(alpha-Hydroxyethyl)thiamine diphosphate. Pyruvate + Thiamin diphosphate <=> 2-(alpha-Hydroxyethyl)thiamine diphosphate + CO2 (R00014, EC 1.2.4.1). Catalysed by pyruvate dehydrogenase E1 component subunit alpha: LROSL1_1456; pyruvate dehydrogenase E1 component subunit beta: LROSL1_1455.
2. 2-(alpha-Hydroxyethyl)thiamine diphosphate + Enzyme N6-(lipoyl)lysine <=> [Dihydrolipoyllysine-residue acetyltransferase] S-acetyldihydrolipoyllysine + Thiamin diphosphate (R03270, EC 1.2.4.1). Catalysed by pyruvate dehydrogenase E1 component subunit alpha: LROSL1_1456; pyruvate dehydrogenase E1 component subunit beta: LROSL1_1455.
3. [Dihydrolipoyllysine-residue acetyltransferase] S-acetyldihydrolipoyllysine <=> Acetyl-CoA + Enzyme N6-(dihydrolipoyl)lysine. Acetyl-CoA + Enzyme N6-(dihydrolipoyl)lysine <=> CoA + [Dihydrolipoyllysine-residue acetyltransferase] S-acetyldihydrolipoyllysine (R02569, EC 2.3.1.12). Catalysed by pyruvate dehydrogenase E2 component (dihydrolipoyllysine-residue acetyltransferase): LROSL1_1454.
Alternative to steps 1-3: Pyruvate => Acetyl-CoA. Pyruvate + CoA + NAD+ <=> Acetyl-CoA + CO2 + NADH + H+ (R00209, EC 1.2.1.104). Catalysed by pyruvate dehydrogenase E1 component subunit alpha: LROSL1_1456; pyruvate dehydrogenase E1 component subunit beta: LROSL1_1455; dihydrolipoyl dehydrogenase: LROSL1_1453; pyruvate dehydrogenase E2 component (dihydrolipoyllysine-residue acetyltransferase): LROSL1_1454.
4. Enzyme N6-(dihydrolipoyl)lysine <=> Enzyme N6-(lipoyl)lysine. Enzyme N6-(dihydrolipoyl)lysine + NAD+ <=> Enzyme N6-(lipoyl)lysine + NADH + H+ (R07618, EC 1.8.1.4). Catalysed by dihydrolipoyl dehydrogenase: LROSL1_1453.

Reaction sequence 3 (genes listed for only part of it):
1. alpha-D-Glucose => alpha-D-Glucose 6-phosphate. ATP + alpha-D-Glucose <=> ADP + alpha-D-Glucose 6-phosphate (R01786, EC 2.7.1.2). Catalysed by glucokinase: LROSL1_1853.
2. alpha-D-Glucose 6-phosphate <=> D-Fructose 6-phosphate (R13199, EC 5.3.1.9). Catalysed by glucose-6-phosphate isomerase: LROSL1_1851.
3. D-Fructose 6-phosphate => D-Fructose 1,6-bisphosphate. Reaction R00756 or R05805. No gene is listed for this step.
4. D-Fructose 1,6-bisphosphate <=> Glycerone phosphate + D-Glyceraldehyde 3-phosphate. Reaction R01068. No gene is listed for this step.
5. Glycerone phosphate <=> D-Glyceraldehyde 3-phosphate. Reaction R01015 (LROSL1_1885), as in step 1 of reaction sequence 1.
6. D-Glyceraldehyde 3-phosphate <=> 3-Phospho-D-glyceroyl phosphate. Reaction R01061 (LROSL1_1887, LROSL1_0411, LROSL1_0529), as in step 2 of reaction sequence 1.
7. 3-Phospho-D-glyceroyl phosphate <=> 3-Phospho-D-glycerate. Reaction R01512 (LROSL1_1886), as in step 3 of reaction sequence 1.
8. 3-Phospho-D-glycerate <=> 2-Phospho-D-glycerate. Reaction R01518 (LROSL1_0481, LROSL1_0763), as in step 4 of reaction sequence 1.
9. 2-Phospho-D-glycerate <=> Phosphoenolpyruvate. Reaction R00658 (LROSL1_1884), as in step 5 of reaction sequence 1.
10. Phosphoenolpyruvate => Pyruvate. Reaction R00200 (LROSL1_1346), as in step 6 of reaction sequence 1.

Further reactions:
alpha-D-Glucose <=> beta-D-Glucose (R01602, EC 5.1.3.3). Catalysed by aldose 1-epimerase: LROSL1_1895, LROSL1_0061, LROSL1_0346, LROSL1_0585.
beta-D-Glucose => beta-D-Glucose 6-phosphate. ATP + beta-D-Glucose <=> ADP + beta-D-Glucose 6-phosphate (R01600, EC 2.7.1.2). Catalysed by glucokinase: LROSL1_1853.
alpha-D-Glucose 6-phosphate <=> beta-D-Glucose 6-phosphate (R02739, EC 5.3.1.9). Catalysed by glucose-6-phosphate isomerase: LROSL1_1851.
alpha-D-Glucose 6-phosphate <=> beta-D-Fructose 6-phosphate (R02740, EC 5.3.1.9). Catalysed by glucose-6-phosphate isomerase: LROSL1_1851.
(S)-Lactate <=> Pyruvate. (S)-Lactate + NAD+ <=> Pyruvate + NADH + H+ (R00703, EC 1.1.1.27). Catalysed by L-lactate dehydrogenase: LROSL1_0171, LROSL1_0718.
Ethanol <=> Acetaldehyde. Ethanol + NADP+ <=> Acetaldehyde + NADPH + H+ (R00746, EC 1.1.1.2). Catalysed by alcohol dehydrogenase (NADP+): LROSL1_0509.
Ethanol <=> Acetaldehyde. Ethanol + NAD+ <=> Acetaldehyde + NADH + H+ (R00754, EC 1.1.1.1). Catalysed by alcohol dehydrogenase: LROSL1_0248, LROSL1_0550; acetaldehyde dehydrogenase / alcohol dehydrogenase: LROSL1_2271; alcohol dehydrogenase, propanol-preferring: LROSL1_2287.
D-Glucose 1-phosphate <=> alpha-D-Glucose 6-phosphate (R00959, EC 5.4.2.2). Catalysed by phosphoglucomutase: LROSL1_1945.

Compounds on the reference map, across all species:
Pyruvate; Acetyl-CoA; D-Glucose; Acetate; Oxaloacetate; Thiamin diphosphate; Phosphoenolpyruvate; Acetaldehyde; D-Fructose 6-phosphate; D-Glucose 1-phosphate; Glycerone phosphate; D-Glyceraldehyde 3-phosphate; (S)-Lactate; 3-Phospho-D-glycerate; beta-D-Glucose; 3-Phospho-D-glyceroyl phosphate; alpha-D-Glucose; D-Fructose 1,6-bisphosphate; Ethanol; 2-Phospho-D-glycerate; alpha-D-Glucose 6-phosphate; 2,3-Bisphospho-D-glycerate; beta-D-Glucose 6-phosphate; Salicin; 2-(alpha-Hydroxyethyl)thiamine diphosphate; Arbutin; Arbutin 6-phosphate; Salicin 6-phosphate; Enzyme N6-(lipoyl)lysine; Enzyme N6-(dihydrolipoyl)lysine; [Dihydrolipoyllysine-residue acetyltransferase] S-acetyldihydrolipoyllysine

This pathway is Glycolysis / Gluconeogenesis - Furfurilactobacillus rossiae.
KEGG pathway lros00010
Class: Metabolism > Carbohydrate metabolism

Glycolysis is the process of converting glucose into pyruvate and generating small amounts of ATP (energy) and NADH (reducing power). It is a central pathway that produces important precursor metabolites: six-carbon compounds of glucose-6P and fructose-6P and three-carbon compounds of glycerone-P, glyceraldehyde-3P, glycerate-3P, phosphoenolpyruvate, and pyruvate. Acetyl-CoA, another important precursor metabolite, is produced by oxidative decarboxylation of pyruvate. When the enzyme genes of this pathway are examined in completely sequenced genomes, the reaction steps of three-carbon compounds from glycerone-P to pyruvate form a conserved core module, which is found in almost all organisms and which sometimes contains operon structures in bacterial genomes. Gluconeogenesis is a synthesis pathway of glucose from noncarbohydrate precursors. It is essentially a reversal of glycolysis with minor variations of alternative paths.

Modules complete in this genome:
Glycolysis, core module involving three-carbon compounds (M00002)
Pyruvate oxidation, pyruvate => acetyl-CoA (M00307)

Related pathways:
Citrate cycle (TCA cycle); Pentose phosphate pathway; Starch and sucrose metabolism; Pyruvate metabolism; Propanoate metabolism; Carbon fixation by Calvin cycle
